Triacylglycerol biosynthesis in Saccharomyces pastorianus

Class: Glycerolipid metabolism. Proteins placed by automatic annotation (unreviewed entries).

Member: diacylglycerol O-acyltransferase (EC 2.3.1.20). Genes: DGA1_1 (GRS66_004997, A0A6C1E0X0), DGA1_2 (GRS66_008180, A0A6C1E8D7)
  an acyl-CoA + a 1,2-diacyl-sn-glycerol = a triacyl-sn-glycerol + CoA [RHEA:10868]
